One subsystem of EMBL GEMs Staphylococcus simiae CCM 7213, a genome-scale metabolic model of Staphylococcus simiae CCM 7213: 11 reactions and 2 genes.
The model file names no subsystems; reactions are grouped by the subsystem or pathway that their identifiers have in BiGG, VMH, KEGG or MetaCyc, so a group may be only a fragment of its pathway.

1. Aerobactin reductase
   2 Aerobactin + Reduced riboflavin → 2 Aerobactin minus Fe3 + 2 Fe2+ + 2 H+ + Riboflavin  (cytosol)

2. Aerobactin secretion (to periplasm)
   Aerobactin minus Fe3 [cytosol] + H+ [periplasm] → H+ [cytosol] + Aerobactin minus Fe3 [periplasm]

3. Fe-enterobactin transport via ABC system (periplasm), EC 3.6.3.34
   ATP [cytosol] + H2O [cytosol] + Fe-enterobactin [periplasm] → ADP [cytosol] + Fe-enterobactin [cytosol] + H+ [cytosol] + Phosphate [cytosol]

4. Fe-enterobactin reduction (Fe(III)-unloading)
   2 Fe-enterobactin + Reduced riboflavin → 2 Enterochelin + 2 Fe2+ + 2 H+ + Riboflavin  (cytosol)

5. Glycosyl transferase
   Enterochelin + UDPglucose → H+ + UDP + Enterobactin monoglycosylated  (cytosol)

6. Glycosyl transferase
   UDPglucose + Enterobactin monoglycosylated → H+ + UDP + Salmochelin-S4  (cytosol)

7. Potassium transport out via proton antiport (periplasm)
   Potassium [cytosol] + H+ [periplasm] → H+ [cytosol] + Potassium [periplasm]
   Genes: WP_002462051.1

8. Sodium transport out via proton antiport (cytoplasm to periplasm)
   Sodium [cytosol] + H+ [periplasm] → H+ [cytosol] + Sodium [periplasm]
   Genes: WP_002462051.1

9. Ammonia reversible transport (periplasm)
   Ammonium [periplasm] ⇌ Ammonium [cytosol]
   Genes: none (spontaneous)

10. Salmochelin S4 transport secretion periplasm
   H+ [periplasm] + Salmochelin-S4 [periplasm] → H+ [cytosol] + Salmochelin-S4 [extracellular space]

11. Zinc (Zn+2) ABC transporter, efflux (periplasm), EC 3.6.3.5
   ATP [cytosol] + H2O [cytosol] + Zinc [cytosol] → ADP [cytosol] + H+ [cytosol] + Phosphate [cytosol] + Zinc [periplasm]
   Genes: WP_002464226.1

Subsystem: Inorganic Ion Transport and Metabolism